Organism: Bremerella alba. Proteins placed by automatic annotation (unreviewed entries).

Other members. Genes: strE (HOV93_35520, A0A7V9A8J6), galE1 (HOV93_42140, A0A7V9A901)

Pathway: UDP-alpha-D-xylose biosynthesis (nucleotide-sugar biosynthesis) in Bremerella alba.
